Arginine biosynthesis

Organism: Prunus persica
Source: Plant Reactome R-PPE-1119263; GO: obsolete L-arginine biosynthetic process via ornithine (GO:0042450)

Inferred computationally, by protein orthology, from the curated rice pathway; names of forms and residue numbers follow that pathway's proteins.

Part of: Amino acid biosynthesis

Steps in order:

Step 1: L-Glu converts to NAcGlu
L-Glu + Ac-CoA => NAcGlu + CoA-SH
Compartment: plastid stroma
Catalysed by: Homologues of Aminoacid-N-acetyltransferase, L-glutamate N-acetyltransferase activity, acting on acetyl-CoA as donor (EC 2.3.1.1)
Where:
  L-Glu = L-glutamate(1-)
  Ac-CoA = acetyl-CoA(4-)
  NAcGlu = N-acetyl-L-glutamic acid
  CoA-SH = coenzyme A(4-)
  Homologues of Aminoacid-N-acetyltransferase = any of PRUPE_1G259000, LOC18775099
Followed by: step 2

Step 2: Conversion of NAcGlu to N-acetylglutamyl phosphate
NAcGlu + ATP => N-acetylglutamyl-phosphate + ADP
Compartment: plastid stroma
Catalysed by: LOC18788805, acetylglutamate kinase activity (EC 2.7.2.8)
Where:
  N-acetylglutamyl-phosphate = N-acetyl-L-gamma-glutamyl phosphate
Followed by: step 3

Step 3: Conversion of N-acetylglutamyl phosphate to N-acetyl-L-glutamate-5-semialdehyde
N-acetylglutamyl-phosphate + NADPH => N-acetyl-L-glutamate 5-semialdehyde + NADP+ + Pi
Compartment: plastid stroma
Catalysed by: LOC18767288, N-acetyl-gamma-glutamyl-phosphate reductase (NADP+) activity (EC 1.2.1.38)
Where:
  N-acetyl-L-glutamate 5-semialdehyde = 2-acetamido-5-oxopentanoic acid
Followed by: step 4

Step 4: Conversion of L-Glu to N-acetyl-L-ornithine
L-Glu + N-acetyl-L-glutamate 5-semialdehyde => N-acetyl-L-ornithine + 2OG
Compartment: plastid stroma
Catalysed by: Homologues of acetylornithine transaminase, aspartate-semialdehyde dehydrogenase (NADP+) activity (EC 1.2.1.11)
Where:
  N-acetyl-L-ornithine = N(2)-acetyl-L-ornithine
  2OG = 2-oxoglutarate(2-)
  Homologues of acetylornithine transaminase = any of LOC18779644, LOC18784355
Followed by: step 5, step 6

Step 5: Synthesis of L-Ornithine catalyzed by acetyltransferase
N-acetyl-L-ornithine + L-Glu => L-Orn + NAcGlu
Compartment: plastid stroma
Catalysed by: LOC18774242, L-glutamate N-acetyltransferase activity, acting on acetyl-L-ornithine as donor (EC 2.3.1.35)
Where:
  L-Orn = L-ornithinium(1+)
Followed by: step 7
Leads on, in another pathway, to: ornithine carbamoyltransferase (in Proline biosynthesis V (from arginine)); Ornithine carbamoyltransferase (in Arginine biosynthesis II (acetyl cycle)); ornithine carbamoyltransferase (L-ornithine to L-citrulline) (in Citrulline biosynthesis)

Step 6: Synthesis of L-Ornithine catalyzed by deacetylase
N-acetyl-L-ornithine + H2O => L-Orn + CH3COO-
Compartment: plastid stroma
Catalysed by: LOC18777073, acetylornithine deacetylase activity (EC 3.5.1.16)
Where:
  CH3COO- = acetic acid
Followed by: step 7
Leads on, in another pathway, to: ornithine carbamoyltransferase (in Proline biosynthesis V (from arginine)); ornithine carbamoyltransferase (L-ornithine to L-citrulline) (in Citrulline biosynthesis)

Step 7: Conversion of L-Ornithine to L-citrulline
L-Orn + CAP => L-Cit + Pi
Compartment: plastid stroma
Catalysed by: LOC18788820, ornithine carbamoyltransferase activity (EC 2.1.3.3)
Where:
  CAP = carbamoyl phosphate
  L-Cit = L-citrulline zwitterion
Follows, from another pathway: arginase (in Citrulline biosynthesis)
Followed by: step 8

Step 8: Conversion of L-citrulline to L-argininosuccinate
L-Asp + L-Cit + ATP => N-(L-Arginino)succinate + PPi + adenosine 5'-monophosphate
Compartment: plastid stroma
Catalysed by: Homologues of argininosuccinate synthase, argininosuccinate synthase activity (EC 6.3.4.5)
Where:
  L-Asp = L-aspartate(1-)
  N-(L-Arginino)succinate = (N(omega)-L-arginino)succinate(1-)
  Homologues of argininosuccinate synthase = any of LOC18776898, LOC18771283

Members (11): LOC18767288, LOC18771283, LOC18774242, LOC18775099, LOC18776898, LOC18777073, LOC18779644, LOC18784355, LOC18788805, LOC18788820, PRUPE_1G259000